Regulation of actin cytoskeleton - Vidua chalybeata (village indigobird)
KEGG pathway vcha04810
Organism: Vidua chalybeata (village indigobird) (Eukaryotes > Animals > Birds > Passeriformes)
Derived from the reference map by orthology, which does not show that the pathway is active here.
Only part of this genome's gene assignments is listed here.
Class: Cellular Processes > Cell motility

## Interactions and regulation (reference wiring, genes placed by orthology)
- 1-Acyl-sn-glycerol 3-phosphate activates LPAR1/LPAR4/LPAR5.
- LPAR1/LPAR4/LPAR5 activates GNA13.
- GNA13 activates ARHGEF12.
- ARHGEF12 activates RHOA.
- RHOA activates ROCK1/ROCK2.
- ROCK1/ROCK2 activates MYL2 group (MYL2, MYL9, MYL10, MYL11, 128801195 [MYL12]).
- ROCK1/ROCK2 phosphorylates SLC9A1, PIP5K1B group (PIP5K1B, PIP5K1C, PIP4K2A, PIP4K2B, PIKFYVE, 128801439 [PIP4K2], 128801470 [PIP4K2]) and LIMK2.
- ROCK1/ROCK2 inhibits PPP1CB group (PPP1CB, PPP1CA, PPP1CC, PPP1R12A, PPP1R12B) by phosphorylation.
- PIP5K1B group is linked to VCL and ACTN1/ACTN4 via 1-Phosphatidyl-D-myo-inositol 4,5-bisphosphate/1-Phosphatidyl-1D-myo-inositol 3,4-bisphosphate.
- SLC9A1 activates EZR/RDX/MSN.
- PPP1CB group inhibits MYL2 group by dephosphorylation.
- LIMK2 inhibits CFL2 by phosphorylation.
- F2 activates F2R.
- F2R activates GNA13.
- INS activates INSRR group (INSRR, EGFR, FGFR1, FGFR2, FGFR3, FGFR4, PDGFRA, PDGFRB).
- INSRR group activates SOS1/SOS2.
- SOS1/SOS2 activates KRAS group (KRAS, NRAS, RRAS2, MRAS).
- KRAS group activates BRAF/RAF1/MOS, PIK3CB group (PIK3CB, PIK3CA, PIK3CD, PIK3R1, PIK3R3, PIK3R2) and ARHGEF6.
- BRAF/RAF1/MOS phosphorylates MAP2K1/MAP2K2.
- MAP2K1/MAP2K2 phosphorylates MAPK1.
- MAPK1 inhibits ROCK1/ROCK2 by phosphorylation.
- EGF group (EGF, FGF1, FGF10, FGF9, FGF5, FGF6, FGF3, FGF4, FGF8, FGF7, FGF16, FGF18, FGF23, PDGFA, PDGFD, PDGFC) activates INSRR group.
- FN1 activates ITGA1 group (ITGA1, ITGA2, ITGA2B, ITGA3, ITGA4, ITGA5, ITGA6, ITGA8, ITGA9, ITGA10, ITGA11, ITGAV, ITGB1, ITGB2, ITGB3, ITGB4, ITGB5, ITGB6, ITGB8).
- ITGA1 group activates SRC and the complex of CRKL/CRK + BCAR1 + PTK2.
- SRC phosphorylates ARHGAP35.
- ARHGAP35 inhibits RHOA.
- Acetylcholine activates BDKRB2 group (BDKRB2, CHRM2, CHRM3, CHRM5).
- BDKRB2 group activates GNG12.
- GNG12 activates FGD3 and PAK2 group (PAK2, PAK3, PAK6, 128795400 [PAK3]).
- FGD3 activates CDC42.
- CDC42 activates PAK2 group, IQGAP1/IQGAP2, DIAPH3 and WASL.
- DIAPH3 activates BAIAP2.
- BAIAP2 activates ENAH.
- WASL activates ACTR3 group (ACTR3, ACTR3B, ARPC1A, ARPC1B, ARPC2, ARPC4, ARPC5, ARPC5L).
- PAK2 group phosphorylates ARHGEF6/ARHGEF7 and LIMK2.
- PAK2 group inhibits MYLK/MYLK3 by phosphorylation.
- ARHGEF6/ARHGEF7 activates GIT1.
- ARHGEF6/ARHGEF7 inhibits ARHGEF12.
- GIT1 inhibits PXN.
- MYLK/MYLK3 phosphorylates MYL2 group.
- C6 group (C6, C7, C8A, C8B, C8G, C9) activates AKT3/AKT1.
- CXCR4 activates GNA13.
- VAV3 group (VAV3, VAV2, VAV1, TIAM1) is linked to PIK3CB group via Phosphatidylinositol-3,4,5-trisphosphate.
- APC/APC2 activates SPATA13.
- ACTB/ACTG1/128794856 [ACTB_G1] binds ACTR3 group.
- The complex of ABI2 + CYFIP1/CYFIP2 inhibits BRK1.
- BRK1 activates ACTR3 group.
- ACTB/ACTG1/128794856 [ACTB_G1] binds CFL2, PFN1/PFN2 and TMSB4X.
- SSH1/SSH2 dephosphorylates CFL2.
- MYH9/MYH11/MYH10 binds ACTB/ACTG1/128794856 [ACTB_G1] and MYL2 group.
- VCL is linked to PIP5K1B group via 1-Phosphatidyl-D-myo-inositol 4,5-bisphosphate/1-Phosphatidyl-1D-myo-inositol 3,4-bisphosphate.

## Genes
- PIP5K1B (128781930): 1-phosphatidylinositol-4-phosphate 5-kinase [K00889; EC 2.7.1.68]
- PIP5K1C (128800635): 1-phosphatidylinositol-4-phosphate 5-kinase [K00889; EC 2.7.1.68]
- MYLK (128790704): myosin-light-chain kinase [K00907; EC 2.7.11.18]
- MYLK3 (128793434): myosin-light-chain kinase [K00907; EC 2.7.11.18]
- PIP4K2A (128792421): 1-phosphatidylinositol-5-phosphate 4-kinase [K00920; EC 2.7.1.149]
- PIP4K2B (128800191): 1-phosphatidylinositol-5-phosphate 4-kinase [K00920; EC 2.7.1.149]
- 128801439: 1-phosphatidylinositol-5-phosphate 4-kinase [K00920; EC 2.7.1.149]
- 128801470: 1-phosphatidylinositol-5-phosphate 4-kinase [K00920; EC 2.7.1.149]
- PIKFYVE (128790529): 1-phosphatidylinositol-3-phosphate 5-kinase [K00921; EC 2.7.1.150]
- PIK3CB (128792956): phosphatidylinositol-4,5-bisphosphate 3-kinase catalytic subunit alpha/beta/delta [K00922; EC 2.7.1.153]
- PIK3CA (128793042): phosphatidylinositol-4,5-bisphosphate 3-kinase catalytic subunit alpha/beta/delta [K00922; EC 2.7.1.153]
- PIK3CD (128798989): phosphatidylinositol-4,5-bisphosphate 3-kinase catalytic subunit alpha/beta/delta [K00922; EC 2.7.1.153]
- F2 (128789214): coagulation factor II (thrombin) [K01313; EC 3.4.21.5]
- APC (128782522): adenomatosis polyposis coli protein [K02085]
- APC2 (128800601): adenomatosis polyposis coli protein [K02085]
- PIK3R1 (128781713): phosphoinositide-3-kinase regulatory subunit alpha/beta/delta [K02649]
- PIK3R3 (128792004): phosphoinositide-3-kinase regulatory subunit alpha/beta/delta [K02649]
- PIK3R2 (128800581): phosphoinositide-3-kinase regulatory subunit alpha/beta/delta [K02649]
- SOS1 (128784966): son of sevenless [K03099]
- SOS2 (128789745): son of sevenless [K03099]
- F2R (128781783): coagulation factor II (thrombin) receptor [K03914]
- BDKRB2 (128789645): bradykinin receptor B2 [K03916]
- C6 (128782298): complement component 6 [K03995]
- C7 (128781714): complement component 7 [K03996]
- C8A (128792221): complement component 8 subunit alpha [K03997]
- C8B (128792513): complement component 8 subunit beta [K03998]
- C8G (128798642): complement component 8 subunit gamma [K03999]
- C9 (128782390): complement component 9 [K04000]
- CHRM2 (128788451): muscarinic acetylcholine receptor M2 [K04130]
- CHRM3 (128786448): muscarinic acetylcholine receptor M3 [K04131]
- CHRM5 (128789818): muscarinic acetylcholine receptor M5 [K04133]
- CXCR4 (128791039): C-X-C chemokine receptor type 4 [K04189]
- LPAR4 (128795082): lysophosphatidic acid receptor 4 [K04275]
- LPAR1 (128781697): lysophosphatidic acid receptor 1 [K04289]
- GNG12 (128792384): guanine nucleotide-binding protein G(I)/G(S)/G(O) subunit gamma-12 [K04347]
- EGF (128787593): epidermal growth factor [K04357]
- FGF10 (128782419): fibroblast growth factor [K04358]
- FGF9 (128784701): fibroblast growth factor [K04358]
- FGF5 (128786961): fibroblast growth factor [K04358]
- FGF6 (128787798): fibroblast growth factor [K04358]
- FGF3 (128789986): fibroblast growth factor [K04358]
- FGF4 (128790039): fibroblast growth factor [K04358]
- FGF8 (128791289): fibroblast growth factor [K04358]
- FGF7 (128794631): fibroblast growth factor [K04358]
- FGF16 (128795348): fibroblast growth factor [K04358]
- FGF18 (128795885): fibroblast growth factor [K04358]
- PDGFA (128796288): platelet-derived growth factor subunit A [K04359]
- EGFR (128788172): epidermal growth factor receptor [K04361; EC 2.7.10.1]
- FGFR1 (128800840): fibroblast growth factor receptor 1 [K04362; EC 2.7.10.1]
- PDGFRA (128786733): platelet-derived growth factor receptor alpha [K04363; EC 2.7.10.1]
- BRAF (128788358): B-Raf proto-oncogene serine/threonine-protein kinase [K04365; EC 2.7.11.1]
- RAF1 (128793917): RAF proto-oncogene serine/threonine-protein kinase [K04366; EC 2.7.11.1]
- MOS (128801611): proto-oncogene serine/threonine-protein kinase mos [K04367; EC 2.7.11.1]
- MAP2K1 (128794638): mitogen-activated protein kinase kinase 1 [K04368; EC 2.7.12.2]
- MAP2K2 (128800697): mitogen-activated protein kinase kinase 2 [K04369; EC 2.7.12.2]
- MAPK1 (128796975): mitogen-activated protein kinase 1/3 [K04371; EC 2.7.11.24]
- CDC42 (128799039): cell division control protein 42 [K04393]
- PAK2 (128793157): p21-activated kinase 2 [K04410; EC 2.7.11.1]
- CRKL (128797038): C-crk adapter molecule crk [K04438]
- CRK (128797986): C-crk adapter molecule crk [K04438]
- AKT3 (128785101): RAC serine/threonine-protein kinase [K04456; EC 2.7.11.1]
- AKT1 (128789564): RAC serine/threonine-protein kinase [K04456; EC 2.7.11.1]
- RHOA (128794014): Ras homolog gene family, member A [K04513]
- ROCK1 (128787239): Rho-associated protein kinase 1 [K04514; EC 2.7.11.39]
- INS (128790092): insulin [K04526]
- GNA13 (128797604): guanine nucleotide-binding protein subunit alpha-13 [K04639]
- INSRR (128801182): insulin receptor-related receptor [K05086; EC 2.7.10.1]
- PDGFRB (128795715): platelet-derived growth factor receptor beta [K05089; EC 2.7.10.1]
- FGFR2 (128791335): fibroblast growth factor receptor 2 [K05093; EC 2.7.10.1]
- FGFR3 (128786988): fibroblast growth factor receptor 3 [K05094; EC 2.7.10.1]
- FGFR4 (128795762): fibroblast growth factor receptor 4 [K05095; EC 2.7.10.1]
- PDGFD (128784262): platelet derived growth factor C/D [K05450]
- PDGFC (128786944): platelet derived growth factor C/D [K05450]
- BAIAP2 (128797482): BAI1-associated protein 2 [K05627]
- 128794856: actin beta/gamma 1 [K05692]
- ACTB (128796425): actin beta/gamma 1 [K05692]
- ACTG1 (128797881): actin beta/gamma 1 [K05692]
- ACTN1 (128789180): actinin alpha 1/4 [K05699]
- ACTN4 (128802260): actinin alpha 1/4 [K05699]
- VCL (128791367): vinculin [K05700]
- SRC (128796635): tyrosine-protein kinase Src [K05704; EC 2.7.10.2]
- FN1 (128791058): fibronectin 1 [K05717]
- ITGB1 (128793458): integrin beta 1 [K05719]
- FGD3 (128794372): FYVE, RhoGEF and PH domain containing 3 [K05722]
- PTK2 (128792892): focal adhesion kinase 1 [K05725; EC 2.7.10.2]
- BCAR1 (128793661): breast cancer anti-estrogen resistance 1 [K05726]
- ARHGEF6 (128795159): Rho guanine nucleotide exchange factor 6 [K05729]
- VAV3 (128792373): guanine nucleotide exchange factor VAV [K05730]
- VAV2 (128798547): guanine nucleotide exchange factor VAV [K05730]
- VAV1 (128802083): guanine nucleotide exchange factor VAV [K05730]
- TIAM1 (128783583): T-lymphoma invasion and metastasis-inducing protein 1 [K05731]
- ARHGAP35 (128802258): glucocorticoid receptor DNA-binding factor 1 [K05732]
- PAK3 (128795127): p21-activated kinase 3 [K05733; EC 2.7.11.1]
- 128795400: p21-activated kinase 3 [K05733; EC 2.7.11.1]
- PAK6 (128790113): p21-activated kinase 6 [K05735; EC 2.7.11.1]
- GIT1 (128798132): G protein-coupled receptor kinase interactor 1 [K05737]
- SLC9A1 (128799864): solute carrier family 9 (sodium/hydrogen exchanger), member 1 [K05742]
- LIMK2 (128797124): LIM domain kinase 2 [K05744; EC 2.7.11.1]
- DIAPH3 (128784269): diaphanous 3 [K05745]
- ENAH (128785556): enabled [K05746]
- CYFIP1 (128784629): cytoplasmic FMR1 interacting protein [K05749]
- CYFIP2 (128795670): cytoplasmic FMR1 interacting protein [K05749]
- ABI2 (128791027): abl interactor 2 [K05751]
- BRK1 (128794198): chromosome 3 open reading frame 10 [K05752]
- ARPC5 (128792532): actin related protein 2/3 complex, subunit 5 [K05754]
- ARPC5L (128798589): actin related protein 2/3 complex, subunit 5 [K05754]
- ARPC4 (128793927): actin related protein 2/3 complex, subunit 4 [K05755]
- ARPC1A (128796122): actin related protein 2/3 complex, subunit 1A/1B [K05757]
- ARPC1B (128796123): actin related protein 2/3 complex, subunit 1A/1B [K05757]
- ARPC2 (128790913): actin related protein 2/3 complex, subunit 2 [K05758]
- PFN1 (128783250): profilin [K05759]
- PFN2 (128793228): profilin [K05759]
- PXN (128796937): paxillin [K05760]
- RDX (128783350): radixin [K05762]
- MSN (128795168): moesin [K05763]
- TMSB4X (128783822): thymosin, beta 4 [K05764]
- CFL2 (128789887): cofilin [K05765]
- SSH1 (128797095): protein phosphatase slingshot [K05766; EC 3.1.3.16, 3.1.3.48]
- SSH2 (128797911): protein phosphatase slingshot [K05766; EC 3.1.3.16, 3.1.3.48]
- IQGAP2 (128781660): Ras GTPase-activating-like protein IQGAP2/3 [K05767]
- SPATA13 (128783626): Rho guanine nucleotide exchange factor 4/29 [K05769]
- PPP1CB (128785127): serine/threonine-protein phosphatase PP1 catalytic subunit [K06269; EC 3.1.3.16]
- PPP1CA (128790032): serine/threonine-protein phosphatase PP1 catalytic subunit [K06269; EC 3.1.3.16]
- PPP1CC (128797244): serine/threonine-protein phosphatase PP1 catalytic subunit [K06269; EC 3.1.3.16]
- PPP1R12A (128787842): protein phosphatase 1 regulatory subunit 12A [K06270]
- ITGB2 (128791032): integrin beta 2 [K06464]
- ITGA2B (128800376): integrin alpha 2B [K06476]
- ITGA1 (128802445): integrin alpha 1 [K06480]
- ITGA2 (128781848): integrin alpha 2 [K06481]
- ITGA3 (128800149): integrin alpha 3 [K06482]
- ITGA4 (128790706): integrin alpha 4 [K06483]
- ITGA5 (128801428): integrin alpha 5 [K06484]
- ITGA6 (128790639): integrin alpha 6 [K06485]
- ITGAV (128790582): integrin alpha V [K06487]
- ITGB3 (128800228): integrin beta 3 [K06493]
- ITGB4 (128797733): integrin beta 4 [K06525]
- ITGA8 (128792471): integrin alpha 8 [K06584]
- ITGA9 (128801707): integrin alpha 9 [K06585]
- ITGA10 (128801066): integrin alpha 10 [K06586]
- ITGA11 (128794818): integrin alpha 11 [K06587]
- ITGB5 (128790930): integrin beta 5 [K06588]
- ITGB6 (128790964): integrin beta 6 [K06589]
- ITGB8 (128785451): integrin beta 8 [K06591]
- ARHGEF12 (128799130): Rho guanine nucleotide exchange factor 12 [K07532]
- KRAS (128788093): GTPase KRas [K07827]
- NRAS (128799618): GTPase NRas [K07828]
- RRAS2 (128790055): Ras-related protein R-Ras2 [K07830]
- MRAS (128790800): Ras-related protein M-Ras [K07831]
- EZR (128785410): ezrin [K08007]
- LPAR5 (128784610): lysophosphatidic acid receptor 5 [K08390]
- MYL2 (128797188): myosin regulatory light chain 2 [K10351]
- MYH9 (128787712): myosin heavy chain 9/10/11/14 [K10352]
- MYH11 (128795979): myosin heavy chain 9/10/11/14 [K10352]
- MYH10 (128797515): myosin heavy chain 9/10/11/14 [K10352]
- PPP1R12B (128799433): protein phosphatase 1 regulatory subunit 12B [K12329]
- MYL9 (128796614): myosin regulatory light chain 9 [K12755]
- MYL10 (128798088): myosin regulatory light chain 10 [K12756]
- 128801195: myosin regulatory light chain 12 [K12757]
- MYL11 (128782768): fast skeletal myosin light chain 2 [K12758]
- ARHGEF7 (128783779): Rho guanine nucleotide exchange factor 7 [K13710]
- IQGAP1 (128794510): Ras GTPase-activating-like protein IQGAP1 [K16848]
- ROCK2 (128786517): Rho-associated protein kinase 2 [K17388; EC 2.7.11.39]
- FGF1 (128795863): fibroblast growth factor 1 [K18496]
- ACTR3 (128790856): actin-related protein 3 [K18584]
- ACTR3B (128799345): actin-related protein 3 [K18584]
- FGF23 (128788804): fibroblast growth factor 23 [K22428]
- WASL (128788357): neural Wiskott-Aldrich syndrome protein [K23612]
- CYRIA (128785925): CYFIP-related Rac1 interactor [K27976]
- CYRIB (128794597): CYFIP-related Rac1 interactor [K27976]
- 128799809: CYFIP-related Rac1 interactor [K27976]
